# Lipid metabolism > glycerolipid biosynthesis > triacylglycerol > phospholipid:diacylglycerol acyltransferase activities > phospholipid:diacylglycerol acyltransferase (PDAT)

Organism: Chara braunii
Source: MapMan bin assignment (PLAZA 5.0)

Genes assigned to this bin (1):
- CBR_g32524

Identifier: 5.2.3.2.1
Parent bin: Lipid metabolism > glycerolipid biosynthesis > triacylglycerol > phospholipid:diacylglycerol acyltransferase activities
